A KEGG organism pathway
Organism: Paracoccus methylovorus (Prokaryotes > Bacteria > Alphaproteobacteria > Paracoccus)
Projected from a reference pathway through KEGG orthologs, so not all of it need apply to this organism.

Genes:
- secY (JWJ88_02915): preprotein translocase subunit SecY [K03076]
- secE (JWJ88_02735): preprotein translocase subunit SecE [K03073]
- secG (JWJ88_17010): preprotein translocase subunit SecG [K03075]
- secD (JWJ88_05350): protein translocase subunit SecD [K03072]
- secF (JWJ88_05345): protein translocase subunit SecF [K03074]
- yajC (JWJ88_05355): preprotein translocase subunit YajC [K03210]
- yidC (JWJ88_07700): membrane protein insertase YidC [K03217]
- secA (JWJ88_00965): preprotein translocase subunit SecA [K03070; EC 7.4.2.8]
- secB (JWJ88_00135): protein-export chaperone SecB [K03071]
- ffh (JWJ88_03160): signal recognition particle protein [K03106; EC 3.6.5.4]
- ffs (JWJ88_04355): signal recognition particle sRNA small type [K01983]
- ftsY (JWJ88_03820): signal recognition particle-docking protein FtsY [K03110]
- JWJ88_07560: twin-arginine translocase TatA/TatE family subunit [K03116]
- tatB (JWJ88_07555): twin-arginine translocase subunit TatB [K03117]
- tatC (JWJ88_07550): twin-arginine translocase subunit TatC [K03118]
- lepB (JWJ88_09885): signal peptidase I [K03100; EC 3.4.21.89]
- JWJ88_00475: signal peptidase II [K03101; EC 3.4.23.36]

Name of this pathway: Protein export - Paracoccus methylovorus
KEGG pathway pmeh03060
Class: Genetic Information Processing > Folding, sorting and degradation

The protein export is the active transport of proteins from the cytoplasm to the exterior of the cell, or to the periplasmic compartment in Gram-negative bacteria. The sec dependent pathway is the general protein export system that transports newly synthesized proteins into or across the cell membrane. The translocation channel is formed from a conserved trimeric membrane protein complex, called the Sec61/SecY complex. The twin-arginine translocation (Tat) pathway is another protein transport system that transports folded proteins in bacteria, archaea, and chloroplasts. Many Tat systems comprise three functionally different membrane proteins, TatA, TatB, and TatC, but TatA and TatE seem to have overlapping functions, with TatA having by far the more important role.
